GBP-mediated host defense

Organism: Mus musculus
Source: Reactome R-MMU-9953170; GO: defense response to symbiont (GO:0140546)

Inferred computationally, by protein orthology, from the curated human pathway; names of forms and residue numbers follow that pathway's proteins.

Evidence (PubMed): 16511497, 26996307, 32433976, 33405388, 32087202, 31091448, 37012222, 37797010, 38422126, 39212413, 31330084, 36693093, 28592529, 32581219, 33876762, 25081641, 39404361, 24190970, 37023136, 33885766, 28645896, 38267655, 10676968, 32510692, 27071416, 32541830, 29233899, 8830800, 31268602, 21151871, 33314740, 39394410, 32352209, 7512561

Part of: Antiviral mechanism by IFN-stimulated genes

Steps in order:

Step 1. GBP2 prenylation
Inputs: GGPP + GBP2
Outputs: PPi + GGC-C588-GBP2 (Gbp2)
Location: cytosol
Enzyme or catalyst: FNTA:PGGT1B:Zn2+, CAAX-protein geranylgeranyltransferase activity (EC 2.5.1.59)
Where:
  GGPP = geranylgeranyl diphosphate(3-)
  GGC-C588-GBP2 (Gbp2): with S-geranylgeranyl-L-cysteine at 588
  FNTA:PGGT1B:Zn2+ = complex of FNTA(2-379), Zn2+, PGGT1B
Evidence (PubMed): 14609943, 32541830, 37023136, 30755454, 21151871, 12646157, 8106351, 32581219, 26790532, 31091448, 28929213
Leads to: step 3

Step 2. GBP5 prenylation
Inputs: GGPP + GBP5
Outputs: GGC-C583-GBP5 (Gbp5) + PPi
Location: cytosol
Enzyme or catalyst: FNTA:PGGT1B:Zn2+, CAAX-protein geranylgeranyltransferase activity (EC 2.5.1.59)
Where:
  GGC-C583-GBP5 (Gbp5): with S-geranylgeranyl-L-cysteine at 583
Evidence (PubMed): 14609943, 21151871, 12646157, 8106351, 26790532, 28929213
Leads to: step 3

Step 3. GGC-GBP2, GGC-GBP5 bind furin
Inputs: 2 FURIN [Golgi membrane] + 2 GGC-GBP2, GGC-GBP5 [cytosol] + 2 GTP [cytosol]
Outputs: FURIN:GGC-GBP5:GTP, FURIN:GGC-GBP2:GTP [Golgi membrane]
Where:
  GGC-GBP2, GGC-GBP5 = any of GGC-C583-GBP5 (Gbp5), GGC-C588-GBP2 (Gbp2)
  FURIN:GGC-GBP5:GTP, FURIN:GGC-GBP2:GTP = any of FURIN:GGC-GBP5 dimer:GTP, FURIN:GGC-GBP2 dimer:GTP
  FURIN:GGC-GBP5 dimer:GTP = complex of FURIN, 2 GGC-C583-GBP5 (Gbp5), GTP
  FURIN:GGC-GBP2 dimer:GTP = complex of FURIN, GTP, 2 GBP2
Evidence (PubMed): 39404361, 26996307, 40333975, 21151871, 36693093, 31091448, 33876762

Members (5): Fnta, Furin, Gbp2, Gbp5, Pggt1b